One subsystem of EMBL GEMs Alteromonas stellipolaris LMG 21861, a genome-scale metabolic model of Alteromonas stellipolaris LMG 21861: 13 reactions and 13 genes.
The model file names no subsystems; reactions are grouped by the subsystem or pathway that their identifiers have in BiGG, VMH, KEGG or MetaCyc, so a group may be only a fragment of its pathway.

1. Glucose 6-phosphate dehydrogenase, EC 1.1.1.49
   D-Glucose 6-phosphate + NADP+ <-> 6-phospho-D-glucono-1,5-lactone + H+ + NADPH  (cytosol)
   Genes: WP_057791193.1

2. 6-phosphogluconolactonase, EC 3.1.1.31
   6-phospho-D-glucono-1,5-lactone + H2O -> 6-Phospho-D-gluconate + H+  (cytosol)
   Genes: WP_057791195.1

3. 6-phosphogluconate dehydratase, EC 4.2.1.12
   6-Phospho-D-gluconate -> 2-Dehydro-3-deoxy-D-gluconate 6-phosphate + H2O  (cytosol)
   Genes: edd [WP_057791197_1]

4. 2-dehydro-3-deoxy-phosphogluconate aldolase, EC 4.1.2.55
   2-Dehydro-3-deoxy-D-gluconate 6-phosphate -> Glyceraldehyde 3-phosphate + Pyruvate  (cytosol)
   Genes: eda [WP_013782684_1] or AVL56_RS11970 [WP_057791201_1]

5. Transaldolase, EC 2.2.1.2
   Glyceraldehyde 3-phosphate + Sedoheptulose 7-phosphate <-> D-Erythrose 4-phosphate + D-Fructose 6-phosphate  (cytosol)
   Genes: WP_013782892.1

6. Sedoheptulose 1,7-bisphosphate D-glyceraldehyde-3-phosphate-lyase, EC 4.1.2.13
   Sedoheptulose 1,7-bisphosphate <-> Dihydroxyacetone phosphate + D-Erythrose 4-phosphate  (cytosol)
   Genes: AVL56_RS04045 [WP_057793695_1]

7. Transketolase, EC 2.2.1.1
   D-Erythrose 4-phosphate + D-Xylulose 5-phosphate <-> D-Fructose 6-phosphate + Glyceraldehyde 3-phosphate  (cytosol)
   Genes: tkt [WP_057793702_1]

8. Transketolase, EC 2.2.1.1
   Alpha-D-Ribose 5-phosphate + D-Xylulose 5-phosphate <-> Glyceraldehyde 3-phosphate + Sedoheptulose 7-phosphate  (cytosol)
   Genes: tkt [WP_057793702_1]

9. Phosphofructokinase (s7p), EC 2.7.1.11
   ATP + Sedoheptulose 7-phosphate -> ADP + H+ + Sedoheptulose 1,7-bisphosphate  (cytosol)
   Genes: WP_057791696.1

10. Phosphogluconate dehydrogenase, EC 1.1.1.44
   6-Phospho-D-gluconate + NADP+ -> CO2 + NADPH + D-Ribulose 5-phosphate  (cytosol)
   Genes: gndA [WP_057791213_1]

11. Ribulose 5-phosphate 3-epimerase, EC 5.1.3.1
   D-Ribulose 5-phosphate <-> D-Xylulose 5-phosphate  (cytosol)
   Genes: rpe [WP_057794381_1]

12. Ribose-5-phosphate isomerase, EC 5.3.1.6
   Alpha-D-Ribose 5-phosphate <-> D-Ribulose 5-phosphate  (cytosol)
   Genes: WP_057790017.1

13. Glucose 6 phosphate isomerase, EC 5.3.1.9
   D-Glucose 6-phosphate <-> Beta D glucose 6 phosphate  (cytosol)
   Genes: pgi [WP_057789866_1]

Subsystem: Pentose phosphate pathway